Organism: Sphingopyxis fribergensis. Proteins placed by automatic annotation (unreviewed entries).

Member: phosphatidylglycerol--prolipoprotein diacylglyceryl transferase (EC 2.5.1.145). Genes: lgt (SKP52_04590, A0A0A7PCV4)
  L-cysteinyl-[prolipoprotein] + a 1,2-diacyl-sn-glycero-3-phospho-(1'-sn-glycerol) = an S-1,2-diacyl-sn-glyceryl-L-cysteinyl-[prolipoprotein] + sn-glycerol 1-phosphate + H(+) [RHEA:56712]

Pathway: lipoprotein biosynthesis (diacylglyceryl transfer) (protein modification) in Sphingopyxis fribergensis.
